Glyoxylate cycle in Streptomyces aidingensis

Class: Carbohydrate metabolism. Proteins placed by automatic annotation (unreviewed entries).

Sub-pathway: (S)-malate from isocitrate
Step 2 of 2: malate synthase (EC 2.3.3.9). Genes: SAMN05421773_103178 (A0A1I1IT73)
  glyoxylate + acetyl-CoA + H2O = (S)-malate + CoA + H(+) [RHEA:18181]
